Peptidoglycan biosynthesis - Aneurinibacillus soli
KEGG pathway asoc00550
Organism: Aneurinibacillus soli (Prokaryotes > Bacteria > Bacilli > Aneurinibacillus)
Projected from a reference pathway through KEGG orthologs, so not all of it need apply to this organism.
Class: Metabolism > Glycan biosynthesis and metabolism

Peptidoglycan is a macromolecule made of long aminosugar strands cross-linked by short peptides. It forms the cell wall in bacteria surrounding the cytoplasmic membrane. The glycan strands are typically comprised of repeating N-acetylglucosamine (GlcNAc) and N-acetylmuramic acid (MurNAc) disaccharides. Each MurNAc is linked to a peptide of three to five amino acid residues. Disaccharide subunits are first assembled on the cytoplasmic side of the bacterial membrane on a polyisoprenoid anchor (lipid I and II). Polymerization of disaccharide subunits by transglycosylases and cross-linking of glycan strands by transpeptidases occur on the other side of the membrane. Bacterial cell wall biosynthesis inhibitors form a major class of antibiotics.

Reactions:
UDP-N-acetyl-alpha-D-glucosamine => UDP-N-acetyl-3-(1-carboxyvinyl)-D-glucosamine. Phosphoenolpyruvate + UDP-N-acetyl-alpha-D-glucosamine <=> UDP-N-acetyl-3-(1-carboxyvinyl)-D-glucosamine + Orthophosphate (R00660, EC 2.5.1.7). Catalysed by UDP-N-acetylglucosamine 1-carboxyvinyltransferase: murAB (CB4_00565), murAA (CB4_00613), murA (CB4_01666).
UDP-N-acetyl-3-(1-carboxyvinyl)-D-glucosamine => UDP-N-acetylmuramate. UDP-N-acetylmuramate + NAD+ <=> UDP-N-acetyl-3-(1-carboxyvinyl)-D-glucosamine + NADH + H+ (R03191, EC 1.3.1.98). Catalysed by UDP-N-acetylmuramate dehydrogenase: murB (CB4_01665).
UDP-N-acetylmuramate => UDP-N-acetylmuramoyl-L-alanine. ATP + UDP-N-acetylmuramate + L-Alanine <=> ADP + Orthophosphate + UDP-N-acetylmuramoyl-L-alanine (R03193, EC 6.3.2.8). Catalysed by UDP-N-acetylmuramate--alanine ligase: murC (CB4_01147).
UDP-N-acetylmuramoyl-L-alanine => UDP-N-acetylmuramoyl-L-alanyl-D-glutamate. ATP + UDP-N-acetylmuramoyl-L-alanine + D-Glutamate <=> ADP + Orthophosphate + UDP-N-acetylmuramoyl-L-alanyl-D-glutamate (R02783, EC 6.3.2.9). Catalysed by UDP-N-acetylmuramoylalanine--D-glutamate ligase: murD (CB4_01662).
UDP-N-acetylmuramoyl-L-alanyl-gamma-D-glutamyl-L-lysine + D-Alanyl-D-alanine => UDPMurNAc(oyl-L-Ala-D-gamma-Glu-L-Lys-D-Ala-D-Ala). ATP + UDP-N-acetylmuramoyl-L-alanyl-gamma-D-glutamyl-L-lysine + D-Alanyl-D-alanine <=> ADP + Orthophosphate + UDPMurNAc(oyl-L-Ala-D-gamma-Glu-L-Lys-D-Ala-D-Ala) (R04573, EC 6.3.2.10). Catalysed by UDP-N-acetylmuramoyl-tripeptide--D-alanyl-D-alanine ligase: murF_1 (CB4_01421), murF_2 (CB4_02027), murF_3 (CB4_02038).
UDPMurNAc(oyl-L-Ala-D-gamma-Glu-L-Lys-D-Ala-D-Ala) + di-trans,poly-cis-Undecaprenyl phosphate => MurAc(oyl-L-Ala-D-gamma-Glu-L-Lys-D-Ala-D-Ala)-diphospho-undecaprenol. UDPMurNAc(oyl-L-Ala-D-gamma-Glu-L-Lys-D-Ala-D-Ala) + di-trans,poly-cis-Undecaprenyl phosphate <=> UMP + MurAc(oyl-L-Ala-D-gamma-Glu-L-Lys-D-Ala-D-Ala)-diphospho-undecaprenol (R05629, EC 2.7.8.13). Catalysed by phospho-N-acetylmuramoyl-pentapeptide-transferase: mraY (CB4_01661).
MurAc(oyl-L-Ala-D-gamma-Glu-L-Lys-D-Ala-D-Ala)-diphospho-undecaprenol => Undecaprenyl-diphospho-N-acetylmuramoyl-(N-acetylglucosamine)-L-alanyl-gamma-D-glutamyl-L-lysyl-D-alanyl-D-alanine. MurAc(oyl-L-Ala-D-gamma-Glu-L-Lys-D-Ala-D-Ala)-diphospho-undecaprenol + UDP-N-acetyl-alpha-D-glucosamine <=> Undecaprenyl-diphospho-N-acetylmuramoyl-(N-acetylglucosamine)-L-alanyl-gamma-D-glutamyl-L-lysyl-D-alanyl-D-alanine + UDP (R05662, EC 2.4.1.227). Catalysed by UDP-N-acetylglucosamine--N-acetylmuramyl-(pentapeptide) pyrophosphoryl-undecaprenol N-acetylglucosamine transferase: murG (CB4_01664).
UDP-N-acetylmuramoyl-L-alanyl-D-glutamate => UDP-N-acetylmuramoyl-L-alanyl-gamma-D-glutamyl-meso-2,6-diaminopimelate. ATP + UDP-N-acetylmuramoyl-L-alanyl-D-glutamate + meso-2,6-Diaminoheptanedioate <=> ADP + Orthophosphate + UDP-N-acetylmuramoyl-L-alanyl-gamma-D-glutamyl-meso-2,6-diaminopimelate (R02788, EC 6.3.2.13). Catalysed by UDP-N-acetylmuramoyl-L-alanyl-D-glutamate--2,6-diaminopimelate ligase: murE (CB4_01660).
UDP-N-acetylmuramoyl-L-alanyl-gamma-D-glutamyl-meso-2,6-diaminopimelate + D-Alanyl-D-alanine => UDP-N-acetylmuramoyl-L-alanyl-D-glutamyl-6-carboxy-L-lysyl-D-alanyl-D-alanine. ATP + UDP-N-acetylmuramoyl-L-alanyl-gamma-D-glutamyl-meso-2,6-diaminopimelate + D-Alanyl-D-alanine <=> ADP + Orthophosphate + UDP-N-acetylmuramoyl-L-alanyl-D-glutamyl-6-carboxy-L-lysyl-D-alanyl-D-alanine (R04617, EC 6.3.2.10). Catalysed by UDP-N-acetylmuramoyl-tripeptide--D-alanyl-D-alanine ligase: murF_1, murF_2, murF_3.
UDP-N-acetylmuramoyl-L-alanyl-D-glutamyl-6-carboxy-L-lysyl-D-alanyl-D-alanine + di-trans,poly-cis-Undecaprenyl phosphate => Undecaprenyl-diphospho-N-acetylmuramoyl-L-alanyl-D-glutamyl-meso-2,6-diaminopimeloyl-D-alanyl-D-alanine. UDP-N-acetylmuramoyl-L-alanyl-D-glutamyl-6-carboxy-L-lysyl-D-alanyl-D-alanine + di-trans,poly-cis-Undecaprenyl phosphate <=> UMP + Undecaprenyl-diphospho-N-acetylmuramoyl-L-alanyl-D-glutamyl-meso-2,6-diaminopimeloyl-D-alanyl-D-alanine (R05630, EC 2.7.8.13). Catalysed by phospho-N-acetylmuramoyl-pentapeptide-transferase: mraY.
Undecaprenyl-diphospho-N-acetylmuramoyl-L-alanyl-D-glutamyl-meso-2,6-diaminopimeloyl-D-alanyl-D-alanine => Undecaprenyl-diphospho-N-acetylmuramoyl-(N-acetylglucosamine)-L-alanyl-D-glutamyl-meso-2,6-diaminopimeloyl-D-alanyl-D-alanine. Undecaprenyl-diphospho-N-acetylmuramoyl-L-alanyl-D-glutamyl-meso-2,6-diaminopimeloyl-D-alanyl-D-alanine + UDP-N-acetyl-alpha-D-glucosamine <=> Undecaprenyl-diphospho-N-acetylmuramoyl-(N-acetylglucosamine)-L-alanyl-D-glutamyl-meso-2,6-diaminopimeloyl-D-alanyl-D-alanine + UDP (R05032, EC 2.4.1.227). Catalysed by UDP-N-acetylglucosamine--N-acetylmuramyl-(pentapeptide) pyrophosphoryl-undecaprenol N-acetylglucosamine transferase: murG.
UDP-N-acetyl-3-(1-carboxyvinyl)-D-glucosamine => UDP-N-acetylmuramate. UDP-N-acetylmuramate + NADP+ <=> UDP-N-acetyl-3-(1-carboxyvinyl)-D-glucosamine + NADPH + H+ (R03192, EC 1.3.1.98). Catalysed by UDP-N-acetylmuramate dehydrogenase: murB.
D-Alanine <=> D-Alanyl-D-alanine. ATP + 2 D-Alanine <=> ADP + Orthophosphate + D-Alanyl-D-alanine (R01150, EC 6.3.2.4). Catalysed by D-alanine-D-alanine ligase: ddl (CB4_01417).
di-trans,poly-cis-Undecaprenol => di-trans,poly-cis-Undecaprenyl phosphate. ATP + di-trans,poly-cis-Undecaprenol <=> ADP + di-trans,poly-cis-Undecaprenyl phosphate (R05626, EC 2.7.1.66). Catalysed by undecaprenol kinase: dgkA (CB4_01431).
trans,trans-Farnesyl diphosphate => di-trans,poly-cis-Undecaprenyl diphosphate. trans,trans-Farnesyl diphosphate + 8 Isopentenyl diphosphate <=> di-trans,poly-cis-Undecaprenyl diphosphate + 8 Diphosphate (R06447, EC 2.5.1.31). Catalysed by undecaprenyl diphosphate synthase: uppS (CB4_01878).
di-trans,poly-cis-Undecaprenyl diphosphate => di-trans,poly-cis-Undecaprenyl phosphate. di-trans,poly-cis-Undecaprenyl diphosphate + H2O <=> di-trans,poly-cis-Undecaprenyl phosphate + Orthophosphate (R05627, EC 3.6.1.27). Catalysed by undecaprenyl-diphosphatase: uppP_1 (CB4_00568), uppP_2 (CB4_02652), uppP_3 (CB4_03991); undecaprenyl-diphosphatase: pgpB (CB4_02489), bcrC_2 (CB4_03341).

Other genes on the map:
pbpF_2 (CB4_03593): Penicillin-binding protein 1F [K12555; EC 2.4.99.28, 3.4.16.4]
pbpG (CB4_00545): Penicillin-binding protein 2D [K21464; EC 2.4.99.28, 3.4.16.4]
penA (CB4_03303): Penicillin-binding protein 2B [K05515; EC 3.4.16.4]
pbpB (CB4_01658): Penicillin-binding protein 2B [K08724]
spoVD (CB4_01659): Stage V sporulation protein D [K08384]
dacB_2 (CB4_03239): D-alanyl-D-alanine carboxypeptidase DacB precursor [K07258; EC 3.4.16.4]
dacF (CB4_03284): D-alanyl-D-alanine carboxypeptidase DacF precursor [K07258; EC 3.4.16.4]
dacB_1 (CB4_02538): D-alanyl-D-alanine carboxypeptidase DacB precursor [K07258; EC 3.4.16.4]
dacA (CB4_00373): D-alanyl-D-alanine carboxypeptidase DacA precursor [K07258; EC 3.4.16.4]
vanYB (CB4_01291): D-alanyl-D-alanine carboxypeptidase [K07260; EC 3.4.17.14]
mrcA (CB4_02490): Penicillin-binding protein 1A [K04478; EC 2.4.99.28]
pbpF_1 (CB4_03501): Penicillin-binding protein 1F [K03693]
